One subsystem of EMBL GEMs Dinoroseobacter shibae DFL 12 DSM 16493, a genome-scale metabolic model of Dinoroseobacter shibae DFL 12 DSM 16493: 5 reactions and 7 genes.
The model file names no subsystems; reactions are grouped by the subsystem or pathway that their identifiers have in BiGG, VMH, KEGG or MetaCyc, so a group may be only a fragment of its pathway.

- Acetyl-CoA + Glyoxylate + H2O => CoA + H+ + L-Malate in the cytosol. Malate synthase (EC 2.3.3.9), encoded by WP_012177899.1.
- L-Malate + NADP+ => CO2 + NADPH + Pyruvate in the cytosol. Malic enzyme (NADP) (EC 1.1.1.40), encoded by WP_012177504.1 or WP_012180124.1.
- H2O + Diphosphate => H+ + 2 Phosphate in the cytosol. Inorganic diphosphatase (EC 3.6.1.1), encoded by WP_012177416.1 or WP_012178804.1 or WP_044028033.1.
- H2O + Inorganic triphosphate => H+ + Phosphate + Diphosphate in the cytosol. Inorganic triphosphatase (EC 3.6.1.25), encoded by WP_012177416.1 or WP_012178804.1.
- ATP + Oxaloacetate => ADP + CO2 + Phosphoenolpyruvate in the cytosol. Phosphoenolpyruvate carboxykinase (EC 4.1.1.49), encoded by WP_012176895.1.

Genes: WP_012177899.1, WP_012177504.1, WP_012180124.1, WP_012177416.1, WP_012178804.1, WP_044028033.1, WP_012176895.1

Subsystem: Anaplerotic Reactions